Cell wall organisation > pectin > modification and degradation > pectin acetylation
Physcomitrium patens, MapMan bin assignment (MapMan store resource 542)

Identifier: 21.3.5.4
Parent bin: Cell wall organisation > pectin > modification and degradation
Child terms with annotated genes: Cell wall organisation > pectin > modification and degradation > pectin acetylation > pectin acetylesterase (PAE) (1)

Cell wall organisation > pectin > modification and degradation > pectin acetylation > pectin acetylesterase (PAE) (1):
pp3c7_3640v3.1
